Phosphatidylethanolamine biosynthesis in Melghirimyces thermohalophilus

Class: Phospholipid metabolism. Proteins placed by automatic annotation (unreviewed entries).

Sub-pathway: phosphatidylethanolamine from CDP-diacylglycerol
Step 2 of 2: phosphatidylserine decarboxylase (EC 4.1.1.65). Genes: psd (SAMN04488112_12115, A0A1G6QD93)
  a 1,2-diacyl-sn-glycero-3-phospho-L-serine + H(+) = a 1,2-diacyl-sn-glycero-3-phosphoethanolamine + CO2 [RHEA:20828]
